Organism: Terrihabitans soli IZ6, genome GCF_014191545.1 (Alphaproteobacteria); 17 of 23 orthologous groups of one pathway present.

- AroG2, 3-deoxy-D-arabino-heptulosonate 7-phosphate (DAHP) synthase (COG3200; EC 2.5.1.54): IZ6_RS05645 (WP_222877022.1, 460 aa)
  D-erythrose 4-phosphate + phosphoenolpyruvate + H2O = 7-phospho-2-dehydro-3-deoxy-D-arabino-heptonate + phosphate
- AroB, 3-dehydroquinate synthetase (COG0337; EC 4.2.3.4): IZ6_RS02230 (WP_222876400.1, 374 aa)
  7-phospho-2-dehydro-3-deoxy-D-arabino-heptonate = 3-dehydroquinate + phosphate
- AroQ, 3-dehydroquinate dehydratase (COG0757; EC 4.2.1.10): IZ6_RS06980 (WP_222877276.1, 152 aa), IZ6_RS09210 (WP_222874773.1, 147 aa)
  3-dehydroquinate = 3-dehydroshikimate + H2O
- AroE, Shikimate 5-dehydrogenase (COG0169; EC 1.1.1.25): IZ6_RS00260 (WP_222876043.1, 276 aa)
  shikimate + NADP(+) = 3-dehydroshikimate + NADPH + H(+)
- AroK, Shikimate kinase (COG0703; EC 2.7.1.71): IZ6_RS02235 (WP_222876401.1, 199 aa)
  shikimate + ATP = 3-phosphoshikimate + ADP + H(+)
- AroA, 5-enolpyruvylshikimate-3-phosphate synthase (COG0128; EC 2.5.1.19): IZ6_RS14390 (WP_222875729.1, 446 aa)
  3-phosphoshikimate + phosphoenolpyruvate = 5-O-(1-carboxyvinyl)-3-phosphoshikimate + phosphate
- AroC, Chorismate synthase (COG0082; EC 4.2.3.5): IZ6_RS10380 (WP_222874985.1, 360 aa)
  5-O-(1-carboxyvinyl)-3-phosphoshikimate = chorismate + phosphate
- PheA, Chorismate mutase (COG1605; EC 5.4.99.5): IZ6_RS01410 (WP_222876250.1, 261 aa), IZ6_RS06160 (WP_225874020.1, 94 aa)
  chorismate = prephenate
- PheA2, Prephenate dehydratase (COG0077; EC 4.2.1.51): IZ6_RS13830 (WP_222875624.1, 286 aa)
  prephenate + H(+) = 3-phenylpyruvate + CO2 + H2O
- TyrA, Prephenate dehydrogenase (COG0287; EC 1.3.1.12): IZ6_RS01420 (WP_222876252.1, 317 aa)
  prephenate + NAD(+) = 3-(4-hydroxyphenyl)pyruvate + CO2 + NADH
- TrpE, Anthranilate/para-aminobenzoate synthases component I (COG0147): IZ6_RS08965 (WP_222874730.1, 504 aa), IZ6_RS15815 (WP_222875984.1, 593 aa)
- PabA, Anthranilate/para-aminobenzoate synthase component II (glutamine amidotransferase) (COG0512): IZ6_RS08975 (WP_222874732.1, 198 aa)
- TrpD, Anthranilate phosphoribosyltransferase glycosyltransferase domain (COG0547; EC 2.4.2.18): IZ6_RS08980 (WP_222874733.1, 337 aa)
  N-(5-phospho-beta-D-ribosyl)anthranilate + diphosphate = 5-phospho-alpha-D-ribose 1-diphosphate + anthranilate
- TrpF, Phosphoribosylanthranilate isomerase (COG0135; EC 5.3.1.24): IZ6_RS14360 (WP_222875723.1, 221 aa)
  N-(5-phospho-beta-D-ribosyl)anthranilate = 1-(2-carboxyphenylamino)-1-deoxy-D-ribulose 5-phosphate
- TrpC, Indole-3-glycerol phosphate synthase (COG0134; EC 4.1.1.48): IZ6_RS08995 (WP_222874736.1, 271 aa)
  1-(2-carboxyphenylamino)-1-deoxy-D-ribulose 5-phosphate + H(+) = (1S,2R)-1-C-(indol-3-yl)glycerol 3-phosphate + CO2 + H2O
- TrpA, Tryptophan synthase alpha chain (COG0159; EC 4.2.1.20): IZ6_RS14350 (WP_222875721.1, 279 aa)
  (1S,2R)-1-C-(indol-3-yl)glycerol 3-phosphate + L-serine = D-glyceraldehyde 3-phosphate + L-tryptophan + H2O
- TrpB, Tryptophan synthase beta chain (COG0133; EC 4.2.1.20): IZ6_RS14355 (WP_222875722.1, 403 aa)
  (1S,2R)-1-C-(indol-3-yl)glycerol 3-phosphate + L-serine = D-glyceraldehyde 3-phosphate + L-tryptophan + H2O
Not found in this genome: AroGA (COG2876), AroG1 (COG0722), AroD (COG0710), AroK2 (COG1685), AroH (COG4401), TrpB2 (COG1350)

Pathway or system: Aromatic amino acid biosynthesis.
